Nucleotide excision repair - Xenorhabdus sp. TH1
KEGG pathway xet03420
Organism: Xenorhabdus sp. TH1 (Prokaryotes > Bacteria > Enterobacteria > Xenorhabdus)
Derived from the reference map by orthology, which does not show that the pathway is active here.
Only part of this genome's gene assignments is listed here.
Class: Genetic Information Processing > Replication and repair

## Genes
* ligB (WDV74_00860): DNA ligase (NAD+) [K01972; EC 6.5.1.2]
* ligA (WDV74_04965): DNA ligase (NAD+) [K01972; EC 6.5.1.2]
* polA (WDV74_01090): DNA polymerase I [K02335; EC 2.7.7.7]
* uvrB (WDV74_11055): excinuclease ABC subunit B [K03702]
